A KEGG organism pathway
Organism: Mirounga leonina (Southern elephant seal) (Eukaryotes > Animals > Mammals > Carnivora)
Derived from the reference map by orthology, which does not show that the pathway is active here.

## Interactions and regulation (reference wiring, genes placed by orthology)
- Key: -> activation, -| inhibition, => induced expression, =| repressed expression, --- binding, -+- dissociation, ..> indirect effect, -/- lost interaction, ... state change.
- RLN1 -> RXFP1
- RXFP1 --- GNAO1; 118023087 [GNAS]/118024008 [GNAS]/118024010 [GNAS]; GNAI2/GNAI3/GNAI1
- GNAO1 -| ADCY5
- GNAO1 --- GNB1 group (GNB1, GNB2, GNB3, GNB4, GNB5, GNG2, GNG3, GNG4, GNG5, GNG7, GNG8, GNG10, GNG11, GNG14, GNG12, GNG13, GNGT1, GNGT2, 118009573 [GNG5], 118010631 [GNG5], 118001310 [GNG10], 118022245 [GNG10], 118003372 [GNG11])
- ADCY5 -> 3',5'-Cyclic AMP
- 3',5'-Cyclic AMP -> PRKACA/PRKACB
- PRKACA/PRKACB -> CREB1 group (CREB1, ATF2, ATF4, CREB3L3, CREB3L4, CREB3L1, CREB3, CREB3L2, CREB5, ATF6B); 118002835 [NFKBIA]/118002880 [NFKBIA] (phosphorylation)
- CREB1 group => VEGFA group (VEGFA, VEGFB, VEGFD, VEGFC)
- 118002835 [NFKBIA]/118002880 [NFKBIA] -+- NFKB1/RELA
- NFKB1/RELA => VEGFA group; NOS2; MMP2/MMP9
- GNB1 group -> PIK3CB group (PIK3CB, PIK3CA, PIK3CD, PIK3R2, PIK3R1, PIK3R3)
- PIK3CB group -> Phosphatidylinositol-3,4,5-trisphosphate
- PIK3CB group -> RAF1 (indirect effect)
- Phosphatidylinositol-3,4,5-trisphosphate -> AKT1/AKT3/AKT2; PRKCZ
- PRKCZ -> ADCY5 (indirect effect)
- AKT1/AKT3/AKT2 -> NOS3 (phosphorylation)
- NOS3 -> Nitric oxide
- Nitric oxide => 118013155 [MMP1]; MMP9; MMP2; MMP13 (indirect effect)
- Nitric oxide -| SMAD2
- SMAD2 => ACTA2; COL1A2 group (COL1A2, COL1A1, COL3A1, COL4A2, COL4A1, COL4A6, COL4A3, COL4A4, COL4A5)
- RAF1 -> MAP2K1/MAP2K2 (phosphorylation)
- MAP2K1/MAP2K2 -> MAPK3/MAPK1 (phosphorylation)
- MAPK3/MAPK1 => VEGFA group; MMP2/MMP9; NOS1 (indirect effect)
- 118023087 [GNAS]/118024008 [GNAS]/118024010 [GNAS] -> ADCY5
- 118023087 [GNAS]/118024008 [GNAS]/118024010 [GNAS] --- GNB1 group
- GNAI2/GNAI3/GNAI1 --- GNB1 group
- MMP2 -> EDN1
- EDN1 -> EDNRB
- EDNRB --- GNAO1; GNAI2/GNAI3/GNAI1
- MMP9 -> EDN1
- NOS1 -> Nitric oxide
- NOS2 -> Nitric oxide
- TGFB1 -> the complex of TGFBR1 + TGFBR2
- the complex of TGFBR1 + TGFBR2 -> SMAD2
- RLN1 -> RXFP2
- RXFP2 --- GNAO1; 118023087 [GNAS]/118024008 [GNAS]/118024010 [GNAS]
- GNAO1 -| ADCY1 group (ADCY1, ADCY2, ADCY3, ADCY4, ADCY5, ADCY6, ADCY7, ADCY8, ADCY9)
- ADCY1 group -> 3',5'-Cyclic AMP
- 118023087 [GNAS]/118024008 [GNAS]/118024010 [GNAS] -> ADCY1 group
- INSL3 -> RXFP2
- GNB1 group -> PLCB2 group (PLCB2, PLCB4, PLCB1, PLCB3)
- PLCB2 group -> PRKCA (indirect effect)
- PRKCA -> 118002835 [NFKBIA]/118002880 [NFKBIA] (indirect effect)
- PRKCA -> MAP2K4/MAP2K7; HRAS/KRAS/NRAS
- HRAS/KRAS/NRAS -> RAF1
- MAPK3/MAPK1 -> JUN/FOS
- MAP2K4/MAP2K7 -> MAPK11 group (MAPK11, MAPK12, MAPK13, MAPK14); MAPK8/MAPK9/118010368 [JNK] (phosphorylation)
- MAPK8/MAPK9/118010368 [JNK] -> JUN/FOS (phosphorylation)
- MAPK11 group -> JUN/FOS (phosphorylation)
- PIK3CB group -> SRC
- SRC -> SHC1 group (SHC1, SHC2, SHC3, SHC4)
- SHC1 group -> SOS2/SOS1
- SOS2/SOS1 -> HRAS/KRAS/NRAS
- GNAI2/GNAI3/GNAI1 -| ADCY1 group
- EGFR -> GRB2
- GRB2 -> SHC1 group
- GNA15 -> PLCB2 group
- PLCB2 group -> D-myo-Inositol 1,4,5-trisphosphate; Diacylglycerol

## Genes
- PIK3CB (118004424): phosphatidylinositol 4,5-bisphosphate 3-kinase catalytic subunit beta isoform [K00922; EC 2.7.1.153]
- PIK3CA (118006556): phosphatidylinositol 4,5-bisphosphate 3-kinase catalytic subunit alpha isoform [K00922; EC 2.7.1.153]
- PIK3CD (118020028): phosphatidylinositol 4,5-bisphosphate 3-kinase catalytic subunit delta isoform isoform X1 [K00922; EC 2.7.1.153]
- 118013155: interstitial collagenase-like [K01388; EC 3.4.24.7]
- MMP2 (118023778): 72 kDa type IV collagenase [K01398; EC 3.4.24.24]
- MMP9 (118011551): matrix metalloproteinase-9 [K01403; EC 3.4.24.35]
- NFKB1 (118027047): nuclear factor NF-kappa-B p105 subunit isoform X1 [K02580]
- PIK3R2 (118006042): phosphatidylinositol 3-kinase regulatory subunit beta [K02649]
- PIK3R1 (118016863): phosphatidylinositol 3-kinase regulatory subunit alpha isoform X1 [K02649]
- PIK3R3 (118019468): phosphatidylinositol 3-kinase regulatory subunit gamma [K02649]
- PRKCA (118024347): protein kinase C alpha type isoform X1 [K02677; EC 2.7.11.13]
- HRAS (118016228): GTPase HRas isoform X1 [K02833]
- SOS2 (118002069): son of sevenless homolog 2 isoform X1 [K03099]
- SOS1 (118007794): son of sevenless homolog 1 [K03099]
- EDNRB (118009316): endothelin receptor type B [K04198]
- RXFP1 (118022202): relaxin family peptide receptor 1 [K04306]
- RXFP2 (118009092): relaxin family peptide receptor 2 [K04307]
- PRKACA (118005070): cAMP-dependent protein kinase catalytic subunit alpha [K04345; EC 2.7.11.11]
- PRKACB (118019227): cAMP-dependent protein kinase catalytic subunit beta isoform X1 [K04345; EC 2.7.11.11]
- GNG14 (118005796): putative guanine nucleotide-binding protein G(I)/G(S)/G(O) subunit gamma-14 [K04347]
- GNG12 (118019289): guanine nucleotide-binding protein G(I)/G(S)/G(O) subunit gamma-12 [K04347]
- EGFR (118024535): epidermal growth factor receptor [K04361; EC 2.7.10.1]
- GRB2 (118024273): growth factor receptor-bound protein 2 [K04364]
- RAF1 (118005431): RAF proto-oncogene serine/threonine-protein kinase isoform X1 [K04366; EC 2.7.11.1]
- MAP2K1 (118003336): dual specificity mitogen-activated protein kinase kinase 1 isoform X1 [K04368; EC 2.7.12.2]
- MAP2K2 (118004882): dual specificity mitogen-activated protein kinase kinase 2 [K04369; EC 2.7.12.2]
- MAPK3 (117999637): mitogen-activated protein kinase 3 isoform X1 [K04371; EC 2.7.11.24]
- MAPK1 (117999826): mitogen-activated protein kinase 1 isoform X1 [K04371; EC 2.7.11.24]
- ATF4 (117998657): cyclic AMP-dependent transcription factor ATF-4 [K04374]
- FOS (118002212): proto-oncogene c-Fos [K04379]
- TGFBR2 (118002661): TGF-beta receptor type-2 [K04388; EC 2.7.11.30]
- MAP2K4 (118000083): dual specificity mitogen-activated protein kinase kinase 4 isoform X1 [K04430; EC 2.7.12.2]
- MAP2K7 (118005180): dual specificity mitogen-activated protein kinase kinase 7 isoform X1 [K04431; EC 2.7.12.2]
- ARRB2 (117999973): beta-arrestin-2 [K04439]
- ARRB1 (118004271): beta-arrestin-1 isoform X1 [K04439]
- 118010368: mitogen-activated protein kinase 10 isoform X1 [K04440; EC 2.7.11.24]
- MAPK8 (118022776): mitogen-activated protein kinase 8 isoform X1 [K04440; EC 2.7.11.24]
- MAPK9 (118026506): mitogen-activated protein kinase 9 isoform X1 [K04440; EC 2.7.11.24]
- MAPK11 (117997742): mitogen-activated protein kinase 11 isoform X1 [K04441; EC 2.7.11.24]
- MAPK12 (117997743): mitogen-activated protein kinase 12 [K04441; EC 2.7.11.24]
- MAPK13 (118001095): mitogen-activated protein kinase 13 [K04441; EC 2.7.11.24]
- MAPK14 (118001265): mitogen-activated protein kinase 14 isoform X1 [K04441; EC 2.7.11.24]
- JUN (118019356): transcription factor AP-1 [K04448]
- ATF2 (118012308): cyclic AMP-dependent transcription factor ATF-2 isoform X1 [K04450]
- AKT1 (118002024): RAC-alpha serine/threonine-protein kinase [K04456; EC 2.7.11.1]
- AKT3 (118014553): RAC-gamma serine/threonine-protein kinase isoform X1 [K04456; EC 2.7.11.1]
- AKT2 (118022658): RAC-beta serine/threonine-protein kinase isoform X1 [K04456; EC 2.7.11.1]
- SMAD2 (118004611): mothers against decapentaplegic homolog 2 isoform X1 [K04500]
- GNAO1 (118023770): guanine nucleotide-binding protein G(o) subunit alpha isoform X1 [K04534]
- GNB1 (118020099): guanine nucleotide-binding protein G(I)/G(S)/G(T) subunit beta-1 [K04536]
- GNB2 (117999428): guanine nucleotide-binding protein G(I)/G(S)/G(T) subunit beta-2 [K04537]
- GNB4 (118006633): guanine nucleotide-binding protein subunit beta-4 [K04538]
- GNB5 (118003742): guanine nucleotide-binding protein subunit beta-5 [K04539]
- GNG3 (118015951): guanine nucleotide-binding protein G(I)/G(S)/G(O) subunit gamma-3 [K04540]
- GNG4 (118012933): guanine nucleotide-binding protein G(I)/G(S)/G(O) subunit gamma-4 [K04541]
- 118009573: guanine nucleotide-binding protein G(I)/G(S)/G(O) subunit gamma-5 [K04542]
- 118010631: guanine nucleotide-binding protein G(I)/G(S)/G(O) subunit gamma-5 [K04542]
- GNG5 (118019223): guanine nucleotide-binding protein G(I)/G(S)/G(O) subunit gamma-5 [K04542]
- GNG7 (118005543): guanine nucleotide-binding protein G(I)/G(S)/G(O) subunit gamma-7 [K04543]
- GNG8 (117998037): guanine nucleotide-binding protein G(I)/G(S)/G(O) subunit gamma-8 [K04544]
- 118001310: guanine nucleotide-binding protein G(I)/G(S)/G(O) subunit gamma-10 [K04545]
- GNG10 (118017819): guanine nucleotide-binding protein G(I)/G(S)/G(O) subunit gamma-10 [K04545]
- 118022245: guanine nucleotide-binding protein G(I)/G(S)/G(O) subunit gamma-10 [K04545]
- 118003372: guanine nucleotide-binding protein G(I)/G(S)/G(O) subunit gamma-11 [K04546]
- GNG11 (118020767): guanine nucleotide-binding protein G(I)/G(S)/G(O) subunit gamma-11 [K04546]
- GNG13 (118021679): guanine nucleotide-binding protein G(I)/G(S)/G(O) subunit gamma-13 [K04547]
- GNGT1 (118020768): guanine nucleotide-binding protein G(T) subunit gamma-T1 [K04548]
- GNGT2 (118024789): guanine nucleotide-binding protein G(I)/G(S)/G(O) subunit gamma-T2 [K04549]
- GNAI2 (118005775): guanine nucleotide-binding protein G(i) subunit alpha-2 [K04630]
- GNAI3 (118019030): guanine nucleotide-binding protein G(i) subunit alpha [K04630]
- GNAI1 (118020679): guanine nucleotide-binding protein G(i) subunit alpha-1 [K04630]
- 118023087: guanine nucleotide-binding protein G(s) subunit alpha [K04632]
- 118024008: guanine nucleotide-binding protein G(s) subunit alpha [K04632]
- 118024010: guanine nucleotide-binding protein G(s) subunit alpha [K04632]
- GNA15 (118005531): guanine nucleotide-binding protein subunit alpha-15 [K04637]
- TGFBR1 (118017899): TGF-beta receptor type-1 isoform X1 [K04674; EC 2.7.11.30]
- 118002835: NF-kappa-B inhibitor alpha [K04734]
- 118002880: NF-kappa-B inhibitor alpha [K04734]
- RELA (118016059): transcription factor p65 [K04735]
- VEGFA (118001628): vascular endothelial growth factor A [K05448]
- VEGFD (118006945): vascular endothelial growth factor D isoform X1 [K05449]
- VEGFC (118010093): vascular endothelial growth factor C isoform X1 [K05449]
- SRC (118011463): proto-oncogene tyrosine-protein kinase Src [K05704; EC 2.7.10.2]
- PLCB2 (118003092): 1-phosphatidylinositol 4,5-bisphosphate phosphodiesterase beta-2 isoform X1 [K05858; EC 3.1.4.11]
- PLCB4 (118011244): 1-phosphatidylinositol 4,5-bisphosphate phosphodiesterase beta-4 isoform X1 [K05858; EC 3.1.4.11]
- PLCB1 (118011247): 1-phosphatidylinositol 4,5-bisphosphate phosphodiesterase beta-1 isoform X1 [K05858; EC 3.1.4.11]
- PLCB3 (118015997): 1-phosphatidylinositol 4,5-bisphosphate phosphodiesterase beta-3 [K05858; EC 3.1.4.11]
- CREB1 (118012101): cyclic AMP-responsive element-binding protein 1 isoform X1 [K05870]
- COL1A2 (118020776): collagen alpha-2(I) chain [K06236]
- COL1A1 (118024771): collagen alpha-1(I) chain [K06236]
- COL4A2 (118009236): collagen alpha-2(IV) chain [K06237]
- COL4A1 (118009237): collagen alpha-1(IV) chain isoform X1 [K06237]
- COL4A6 (118011976): collagen alpha-6(IV) chain [K06237]
- COL4A3 (118011978): collagen alpha-3(IV) chain [K06237]
- COL4A4 (118011980): collagen alpha-4(IV) chain [K06237]
- COL4A5 (118011987): collagen alpha-5(IV) chain isoform X1 [K06237]
- SHC1 (118013864): SHC-transforming protein 1 isoform X1 [K06279]
- GNB3 (118025725): guanine nucleotide-binding protein G(I)/G(S)/G(T) subunit beta-3 isoform X1 [K07825]
- GNG2 (118002589): guanine nucleotide-binding protein G(I)/G(S)/G(O) subunit gamma-2 [K07826]
- KRAS (118025572): GTPase KRas isoform X1 [K07827]
- NRAS (118000495): GTPase NRas [K07828]
- MMP13 (118013058): collagenase 3 [K07994; EC 3.4.24.-]
- ADCY1 (118024512): adenylate cyclase type 1 [K08041; EC 4.6.1.1]
- ADCY2 (118006264): adenylate cyclase type 2 [K08042; EC 4.6.1.1]
- ADCY3 (118007652): adenylate cyclase type 3 isoform X1 [K08043; EC 4.6.1.1]
- ADCY4 (118003693): adenylate cyclase type 4 isoform X1 [K08044; EC 4.6.1.1]
- ADCY5 (118007016): adenylate cyclase type 5 [K08045; EC 4.6.1.1]
- ADCY6 (118008901): adenylate cyclase type 6 isoform X1 [K08046; EC 4.6.1.1]
- ADCY7 (118023800): adenylate cyclase type 7 isoform X1 [K08047; EC 4.6.1.1]
- ADCY8 (118015219): adenylate cyclase type 8 [K08048; EC 4.6.1.1]
- ADCY9 (118021775): adenylate cyclase type 9 isoform X1 [K08049; EC 4.6.1.1]
- CREB5 (118021299): cyclic AMP-responsive element-binding protein 5 [K09047]
- CREB3L3 (118005189): cyclic AMP-responsive element-binding protein 3-like protein 3 [K09048]
- CREB3L4 (118013832): cyclic AMP-responsive element-binding protein 3-like protein 4 isoform X1 [K09048]
- CREB3L1 (118015807): cyclic AMP-responsive element-binding protein 3-like protein 1 [K09048]
- CREB3 (118017967): cyclic AMP-responsive element-binding protein 3 isoform X1 [K09048]
- CREB3L2 (118021134): cyclic AMP-responsive element-binding protein 3-like protein 2 [K09048]
- ATF6B (118027308): cyclic AMP-dependent transcription factor ATF-6 beta isoform X1 [K09049]
- ACTA2 (118012959): actin, aortic smooth muscle [K12313]
- NOS1 (118018518): nitric oxide synthase, brain [K13240; EC 1.14.13.39]
- NOS2 (118025303): nitric oxide synthase, inducible [K13241; EC 1.14.13.39]
- NOS3 (118026800): nitric oxide synthase, endothelial isoform X1 [K13242; EC 1.14.13.39]
- TGFB1 (118022632): transforming growth factor beta-1 proprotein isoform X1 [K13375]
- EDN1 (117997416): endothelin-1 isoform X1 [K16366]
- VEGFB (118015992): vascular endothelial growth factor B isoform X1 [K16858]
- SHC2 (118004996): SHC-transforming protein 2 isoform X1 [K17447]
- SHC3 (118026255): SHC-transforming protein 3 [K17448]
- SHC4 (118002971): SHC-transforming protein 4 [K17449]
- PRKCZ (118020095): protein kinase C zeta type [K18952; EC 2.7.11.13]
- COL3A1 (118012228): collagen alpha-1(III) chain [K19720]
- RLN1 (118026253): relaxin 1/2 [K21998]
- INSL3 (118005481): insulin-like 3 [K21999]
- RLN3 (118005014): relaxin 3 [K22000]
- INSL5 (118020208): insulin-like 5 [K22001]

Name of this pathway: Relaxin signaling pathway - Mirounga leonina (Southern elephant seal)
KEGG pathway mlx04926
Class: Organismal Systems > Endocrine system

Human relaxin-2 ("relaxin"), originally identified as a peptidic hormone of pregnancy, is now known to exert a range of pleiotropic effects including vasodilatory, anti-fibrotic and angiogenic effects in both males and females. It belongs to the so-called relaxin peptide family which includes the insulin-like peptides INSL3 and INSL5, and relaxin-3 (H3) as well as relaxin. INSL3 has clearly defined specialist roles in male and female reproduction, relaxin-3 is primarily a neuropeptide involved in stress and metabolic control, and INSL5 is widely distributed particularly in the gastrointestinal tract. These members of relaxin peptide family exert such effects binding to different kinds of receptors, classified as relaxin family peptide (RXFP) receptors: RXFP1, RXFP2, RXFP3, and RXFP4. These G protein-coupled receptors predominantly bind relaxin, INSL3, relaxin-3, and INSL-5, respectively. RXFP1 activates a wide spectrum of signaling pathways to generate second messengers that include cAMP and nitric oxide, whereas RXFP2 activates a subset of these pathways. Both RXFP3 and RXFP4 inhibit cAMP production, and RXFP3 activate MAP kinases.
